A KEGG organism pathway
Organism: Candidatus Thiocaldithrix dubininis (Prokaryotes > Bacteria > other Gammaproteobacteria > Thiocaldithrix)
Derived from the reference map by orthology, which does not show that the pathway is active here.

## Interactions and regulation (reference wiring, genes placed by orthology)
  Sulfate/Thiosulfate is linked to the complex of QJT80_07250 [cysA] + cysW + cysT (relation type not given).
  Orthophosphate is linked to the complex of pstB + pstA + pstC + QJT80_10435 [pstS] (relation type not given).
  Capsular polysaccharide is linked to the complex of QJT80_13435 [kpsM] + QJT80_13430 [kpsT] + QJT80_13440 [kpsE] (relation type not given).
  Lipopolysaccharide is linked to the complex of QJT80_03195 [wzt] + QJT80_03190 [wzm] (relation type not given).
  Spermidine/Putrescine is linked to the complex of potA + potB + potC + QJT80_10890 [potD] (relation type not given).
  Fe3+ is linked to the complex of QJT80_07915 [afuC] + QJT80_07920 [afuB] + QJT80_07955 [afuA] (relation type not given).
  Molybdate is linked to the complex of modB + modA (relation type not given).
  L-Amino acid is linked to the complex of QJT80_12765 [aapP] + QJT80_12770 [aapM] + QJT80_12775 [aapQ] + QJT80_12780 [aapJ] (relation type not given).
  Lipoprotein is linked to the complex of lolD + QJT80_11950 [lolC_E_F]/QJT80_11955 [lolC_E_F] (relation type not given).
  L-Arginine/L-Lysine/L-Histidine is linked to QJT80_07415 [artP] (relation type not given).
  Lipopolysaccharide is linked to the complex of lptB + lptG + lptF (relation type not given).
  Zinc cation is linked to the complex of QJT80_01290 [znuC] + QJT80_01285 [znuB] + QJT80_01295 [znuA] (relation type not given).

## Genes
  QJT80_07265: sulfate ABC transporter substrate-binding protein [K23163]
  cysT (QJT80_07260): sulfate ABC transporter permease subunit CysT [K02046]
  cysW (QJT80_07255): sulfate ABC transporter permease subunit CysW [K02047]
  QJT80_07250: TOBE-like domain-containing protein [K02045; EC 7.3.2.3]
  modA (QJT80_07530): molybdate ABC transporter substrate-binding protein [K02020]
  modB (QJT80_07525): molybdate ABC transporter permease subunit [K02018]
  QJT80_07955: Fe(3+) ABC transporter substrate-binding protein [K02012]
  QJT80_07920: iron ABC transporter permease [K02011]
  QJT80_07915: ABC transporter ATP-binding protein [K02010; EC 7.2.2.7]
  QJT80_10890: extracellular solute-binding protein [K11069]
  potC (QJT80_10880): spermidine/putrescine ABC transporter permease PotC [K11070]
  potB (QJT80_06040): spermidine/putrescine ABC transporter permease PotB [K11071]
  potA (QJT80_04480): spermidine/putrescine ABC transporter ATP-binding protein PotA [K11072; EC 7.6.2.11]
  QJT80_10435: PstS family phosphate ABC transporter substrate-binding protein [K02040]
  pstC (QJT80_06400): phosphate ABC transporter permease subunit PstC [K02037]
  pstA (QJT80_06405): phosphate ABC transporter permease PstA [K02038]
  pstB (QJT80_06410): phosphate ABC transporter ATP-binding protein PstB [K02036; EC 7.3.2.1]
  QJT80_12780: amino acid ABC transporter substrate-binding protein [K09969]
  QJT80_12775: ABC transporter permease subunit [K09970]
  QJT80_12770: amino acid ABC transporter permease [K09971]
  QJT80_12765: amino acid ABC transporter ATP-binding protein [K09972; EC 7.4.2.1]
  QJT80_07415: transporter substrate-binding domain-containing protein [K23059]
  QJT80_12495: ABC transporter permease [K13894]
  QJT80_12485: dipeptide ABC transporter ATP-binding protein [K13896]
  QJT80_01295: zinc ABC transporter substrate-binding protein [K09815]
  QJT80_01285: iron chelate uptake ABC transporter family permease subunit [K09816]
  QJT80_01290: ATP-binding cassette domain-containing protein [K09817; EC 7.2.2.20]
  QJT80_13440: hypothetical protein [K10107]
  QJT80_13435: ABC transporter permease [K09688]
  QJT80_13430: ATP-binding cassette domain-containing protein [K09689; EC 7.6.2.12]
  QJT80_03190: ABC transporter permease [K09690]
  QJT80_03195: ABC transporter ATP-binding protein [K09691; EC 7.5.2.14]
  QJT80_11950: lipoprotein-releasing ABC transporter permease subunit [K09808]
  QJT80_11955: lipoprotein-releasing ABC transporter permease subunit [K09808]
  lolD (QJT80_11960): lipoprotein-releasing ABC transporter ATP-binding protein LolD [K09810; EC 7.6.2.-]
  lptF (QJT80_00465): LPS export ABC transporter permease LptF [K07091]
  lptG (QJT80_00460): LPS export ABC transporter permease LptG [K11720]
  lptB (QJT80_10415): LPS export ABC transporter ATP-binding protein [K06861; EC 7.5.2.5]
  ftsX (QJT80_12480): permease-like cell division protein FtsX [K09811]
  ftsE (QJT80_12475): cell division ATP-binding protein FtsE [K09812]
  msbA (QJT80_12050): lipid A export permease/ATP-binding protein MsbA [K11085; EC 7.5.2.6]
  QJT80_00200: ABC transporter ATP-binding protein/permease [K24821]
  cydC (QJT80_04430): thiol reductant ABC exporter subunit CydC [K16012]
  cydD (QJT80_04425): thiol reductant ABC exporter subunit CydD [K16013]

This pathway is ABC transporters - Candidatus Thiocaldithrix dubininis.
KEGG pathway tdu02010
Class: Environmental Information Processing > Membrane transport
